Pantothenate/CoA biosynthesis in Mariniflexile TRM1-10

Genome GCF_003425985.1 (Bacteroidota); 7 of 13 orthologous groups present.

- PanB, Ketopantoate hydroxymethyltransferase (COG0413; EC 2.1.2.11): CJ739_RS18015 (WP_117177841.1, 272 aa)
- PanD, Aspartate 1-decarboxylase (COG0853; EC 4.1.1.11): CJ739_RS06190 (WP_117173454.1, 116 aa)
- GadA, Aspartate 1-decarboxylase (COG0076; EC 4.1.1.11): CJ739_RS19780 (WP_117178493.1, 456 aa)
- PanC, Pantothenate synthetase (pantoate--beta-alanine ligase, AMP-forming) (COG0414; EC 6.3.2.1): CJ739_RS06185 (WP_117173452.1, 283 aa)
- CoaBC, Phosphopantothenoylcysteine synthetase (COG0452; EC 4.1.1.36;EC 6.3.2.5): CJ739_RS20105 (WP_117178609.1, 403 aa)
- CoaD, Phosphopantetheine adenylyltransferase (COG0669; EC 2.7.7.3): CJ739_RS02130 (WP_117172413.1, 151 aa)
- CoaE, Dephospho-CoA kinase (COG0237; EC 2.7.1.24): CJ739_RS20075 (WP_117178599.1, 197 aa)
Not found in this genome: PanE (COG1893), aPPS (COG1701), CoaA (COG1072), PanK (COG5146), PoK (COG1829), CAB4 (COG1019)
